Organism: Homo sapiens
Evidence: text mining, prediction, high-throughput screens or automatic expansion of pathway diagrams; not curated as such by hand

Text-mined or predicted regulation:
HIF1A (Hypoxia-inducible factor 1-alpha) regulates transcription of [this gene product] [HTRIdb, PAZAR, DoRothEA confidence D; PMID 19828020]
SP1 (Transcription factor Sp1) induces transcription of [this gene product] [ExTRI; PMID 17099721]
TP53 (Cellular tumor antigen p53) induces transcription of [this gene product] [GEREDB; PMID 12509270]
VSX2 (Visual system homeobox 2) induces transcription of [this gene product] [ExTRI; PMID 17099721]
Transcription factors without a cited paper, each regulates transcription of [this gene product]: GABPA [ENCODE-proximal]; NR2C2 [ReMap, DoRothEA confidence D]; RFX2 [HOCOMOCO, ReMap, DoRothEA confidence C]

Target: POLL
Identifier: Q9UGP5
Protein name: DNA polymerase lambda